L-asparagine biosynthesis in Toxostoma redivivum

Class: Amino-acid biosynthesis. Proteins placed by automatic annotation (unreviewed entries).

Sub-pathway: L-asparagine from L-aspartate (L-Gln route)
Step 1 of 1: asparagine synthase (glutamine-hydrolyzing) (EC 6.3.5.4). Genes: Asns (TOXRED_R01970, A0A7K5JBZ7)
  L-aspartate + L-glutamine + ATP + H2O = L-asparagine + L-glutamate + AMP + diphosphate + H(+) [RHEA:12228]
